Organism: Chlamydomonas reinhardtii
Source: MapMan bin assignment (PLAZA 5.0)

Genes assigned to this bin (1):
- CHLRE_03g194200v5 (uncharacterized protein)

MapMan bin: Lipid metabolism > fatty acid biosynthesis > acetyl-CoA generation > plastidial pyruvate dehydrogenase complex > E1 pyruvate dehydrogenase subcomplex > subunit beta
Identifier: 5.1.2.2.1.2
Parent bin: Lipid metabolism > fatty acid biosynthesis > acetyl-CoA generation > plastidial pyruvate dehydrogenase complex > E1 pyruvate dehydrogenase subcomplex
